Organism: Plasmodium yoelii yoelii. Proteins placed by automatic annotation (unreviewed entries).

Sub-pathway: malonyl-CoA from acetyl-CoA
Step 1 of 1: biotin carboxylase (EC 6.3.4.14); acetyl-CoA carboxylase (EC 6.4.1.2). Genes: PY01695 (Q7RNW8)
  N(6)-biotinyl-L-lysyl-[protein] + hydrogencarbonate + ATP = N(6)-carboxybiotinyl-L-lysyl-[protein] + ADP + phosphate + H(+) [RHEA:13501]
  hydrogencarbonate + acetyl-CoA + ATP = malonyl-CoA + ADP + phosphate + H(+) [RHEA:11308]

Pathway: malonyl-CoA biosynthesis (lipid metabolism) in Plasmodium yoelii yoelii.
